Organism: Mycobacteroides franklinii. Proteins placed by automatic annotation (unreviewed entries).

Member: ethanolamine ammonia-lyase (EC 4.3.1.7). Genes: eutB_2 (CCUG63697_03506, A0A4R8QZJ2), eutB_1 (CCUG63697_02095, A0A4R8R5V0), eutC_1 (CCUG63697_02094, A0A4R8R834), eutC_2 (CCUG63697_03505, A0A4V3HUN6)
  ethanolamine = acetaldehyde + NH4(+) [RHEA:15313]

Pathway: ethanolamine degradation (amine and polyamine degradation) in Mycobacteroides franklinii.
